# Inositol phosphate metabolism - Corynebacterium pseudokroppenstedtii
KEGG pathway cpsk00562
Organism: Corynebacterium pseudokroppenstedtii (Prokaryotes > Bacteria > Actinomycetota > Corynebacterium)
Genes are placed on KEGG's reference pathway by orthology. The organism may not use every step.
Only part of this genome's gene assignments is listed here.
Class: Metabolism > Carbohydrate metabolism

Reactions
1-Phosphatidyl-D-myo-inositol => Inositol 1-phosphate. 1-Phosphatidyl-D-myo-inositol + H2O <=> Inositol 1-phosphate + 1,2-Diacyl-sn-glycerol (R03332, EC 3.1.4.3). Catalysed by phospholipase C: Q0N40_01785.
Glycerone phosphate => D-Glyceraldehyde 3-phosphate. D-Glyceraldehyde 3-phosphate <=> Glycerone phosphate (R01015, EC 5.3.1.1). Catalysed by triosephosphate isomerase (TIM): tpiA (Q0N40_05155).
